One subsystem of EMBL GEMs Acinetobacter tandoii DSM 14970 CIP 107469, a genome-scale metabolic model of Acinetobacter tandoii DSM 14970 CIP 107469: 3 reactions and 2 genes.
The model file names no subsystems; reactions are grouped by the subsystem or pathway that their identifiers have in BiGG, VMH, KEGG or MetaCyc, so a group may be only a fragment of its pathway.

1. DCTP deaminase, EC 3.5.4.13
   CTP + H+ + H2O -> Ammonium + UTP  (cytosol)
   Genes: dcd

2. Nucleoside-triphosphatase (UTP), EC 3.6.1.5
   H2O + UTP -> H+ + Phosphate + UDP  (cytosol)
   Genes: WP_016166674.1

3. Uridine kinase (ITP:Uridine), EC 2.7.1.48
   ITP + Uridine -> H+ + IDP + UMP  (cytosol)

Genes: dcd, WP_016166674.1

Subsystem: Pyrimidine metabolism